A KEGG organism pathway
Organism: Curtobacterium poinsettiae (Prokaryotes > Bacteria > Actinomycetota > Curtobacterium)
Derived from the reference map by orthology, which does not show that the pathway is active here.
Only part of this genome's gene assignments is listed here.

Reactions:
  Acetyl-CoA <=> Acetyl phosphate. Acetyl-CoA + Orthophosphate <=> CoA + Acetyl phosphate (R00230, EC 2.3.1.8). Catalysed by phosphate acetyltransferase: pta (N8D78_14255).

The pathway described above: Taurine and hypotaurine metabolism - Curtobacterium poinsettiae
KEGG pathway cpon00430
Class: Metabolism > Metabolism of other amino acids

Modules complete in this genome:
  Phosphate acetyltransferase-acetate kinase pathway, acetyl-CoA => acetate (M00579)
